Oxidative phosphorylation - Bos taurus (cow)
KEGG pathway bta00190
Organism: Bos taurus (cow) (Eukaryotes > Animals > Mammals > Artiodactyla)
Genes are placed on KEGG's reference pathway by orthology. The organism may not use every step.
Class: Metabolism > Energy metabolism

## Reactions
Succinate + Quinone => Fumarate + Hydroquinone. Quinone + Succinate <=> Hydroquinone + Fumarate (R02164, EC 1.3.5.1). Catalysed by succinate dehydrogenase (ubiquinone) flavoprotein subunit: SDHA (281480); succinate dehydrogenase (ubiquinone) iron-sulfur subunit: SDHB (286840); succinate dehydrogenase (ubiquinone) cytochrome b560 subunit: SDHC (327696); succinate dehydrogenase (ubiquinone) membrane anchor subunit: SDHD (281481).
Ubiquinone + NADH + H+ => Ubiquinol + NAD+. Ubiquinone + NADH + H+ + 4 H+ <=> Ubiquinol + NAD+ + 4 H+ (R11945, EC 7.1.1.2). Catalysed by NADH-ubiquinone oxidoreductase chain 1: ND1 (3283877); NADH-ubiquinone oxidoreductase chain 2: ND2 (3283878); NADH-ubiquinone oxidoreductase chain 3: ND3 (3283884); NADH-ubiquinone oxidoreductase chain 4: ND4 (3283886); NADH-ubiquinone oxidoreductase chain 4L: ND4L (3283885); NADH-ubiquinone oxidoreductase chain 5: ND5 (3283887); NADH-ubiquinone oxidoreductase chain 6: ND6 (3283888); NADH dehydrogenase (ubiquinone) Fe-S protein 1: NDUFS1 (288380); NADH dehydrogenase (ubiquinone) Fe-S protein 2: NDUFS2 (327697); NADH dehydrogenase (ubiquinone) Fe-S protein 3: NDUFS3 (287327); NADH dehydrogenase (ubiquinone) Fe-S protein 7: NDUFS7 (338079); NADH dehydrogenase (ubiquinone) Fe-S protein 8: NDUFS8 (287027); NADH dehydrogenase (ubiquinone) flavoprotein 1: NDUFV1 (287014); NADH dehydrogenase (ubiquinone) flavoprotein 2: NDUFV2 (282290).
Ubiquinone + Succinate <=> Ubiquinol + Fumarate (R13223, EC 1.3.5.1). Catalysed by succinate dehydrogenase (ubiquinone) flavoprotein subunit: SDHA; succinate dehydrogenase (ubiquinone) iron-sulfur subunit: SDHB.

## Other genes on the map
COX6B1 (100270792): cytochrome c oxidase subunit 6B1 [K02267]
COX17 (100295800): cytochrome c oxidase copper chaperone [K02260]
100297222: ubiquinol-cytochrome c reductase subunit 7 [K00417]
COX7B (100300550): cytochrome c oxidase subunit 7B, mitochondrial precursor [K02271]
100847304: cytochrome c [K08738]
100847700: cytochrome c [K08738]
101902002: cytochrome c oxidase subunit 6a [K02266]
101902937: cytochrome c oxidase subunit 7c [K02272]
101903567: cytochrome c oxidase subunit 7c [K02272]
101904690: NADH dehydrogenase (ubiquinone) 1 alpha subcomplex subunit 1 [K03945]
101905465: V-type H+-transporting ATPase subunit e [K02153]
101905997: cytochrome c oxidase subunit 7c [K02272]
101906178: NADH dehydrogenase (ubiquinone) 1 alpha subcomplex subunit 12 [K11352]
101906363: NADH dehydrogenase (ubiquinone) 1 alpha subcomplex subunit 3 [K03947]
101906743: cytochrome c oxidase subunit 7c [K02272]
101906916: F-type H+-transporting ATPase subunit c [K02128]
101907294: NADH dehydrogenase (ubiquinone) 1 beta subcomplex subunit 3 [K03959]
112447079: cytochrome c oxidase subunit 7c [K02272]
112447733: cytochrome c [K08738]
132342342: cytochrome c oxidase subunit 6c [K02268]
132343201: F-type H+-transporting ATPase subunit f [K02130]
132343467: F-type H+-transporting ATPase subunit epsilon [K02135]
132343845: cytochrome c oxidase subunit 7a [K02270]
132343906: cytochrome c oxidase subunit 7a [K02270]
132344161: cytochrome c oxidase subunit 6c [K02268]
132345003: F-type H+-transporting ATPase subunit epsilon [K02135]
132345058: cytochrome c oxidase subunit 6c [K02268]
132345191: F-type H+-transporting ATPase subunit e [K02129]
132346172: cytochrome c oxidase subunit 7a [K02270]
132346262: NADH dehydrogenase (ubiquinone) 1 alpha subcomplex subunit 5 [K03949]
PPA1 (280701): inorganic pyrophosphatase [K01507; EC 3.6.1.1]
COX4I1 (281090): cytochrome c oxidase subunit 4 isoform 1, mitochondrial precursor [K02263]
COX8A (281091): cytochrome c oxidase subunit 8A, mitochondrial precursor [K02273]
UQCR11 (281570): cytochrome b-c1 complex subunit 10 [K00420]
ATP5PO (281640): ATP synthase subunit O, mitochondrial precursor [K02137]
ATP6V1G1 (281641): V-type proton ATPase subunit G 1 [K02152]
NDUFA12 (281742): NADH dehydrogenase [ubiquinone] 1 alpha subcomplex subunit 12 [K11352]
ATP6V1A (282147): V-type proton ATPase catalytic subunit A [K02145; EC 7.1.2.2]
ATP6V0D1 (282148): V-type proton ATPase subunit d 1 [K02146]
COX6A1 (282199): cytochrome c oxidase subunit 6A1, mitochondrial precursor [K02266]
COX6A2 (282200): cytochrome c oxidase subunit 6A2, mitochondrial precursor [K02266]
NDUFC1 (282289): NADH dehydrogenase [ubiquinone] 1 subunit C1, mitochondrial precursor [K03967]
UQCRC1 (282393): cytochrome b-c1 complex subunit 1, mitochondrial precursor [K00414]
UQCRC2 (282394): cytochrome b-c1 complex subunit 2, mitochondrial [K00415]
ATP6V1F (282405): V-type proton ATPase subunit F [K02151]
NDUFB8 (282517): NADH dehydrogenase [ubiquinone] 1 beta subcomplex subunit 8, mitochondrial precursor [K03964]
ATP5F1A (282578): ATP synthase subunit alpha, mitochondrial precursor [K02132]
ATP6V1H (282657): V-type proton ATPase subunit H [K02144]
ATP5PF (282690): ATP synthase-coupling factor 6, mitochondrial precursor [K02131]
ATP5PB (282701): ATP synthase F(0) complex subunit B1, mitochondrial precursor [K02127]
ATP5PD (282710): ATP synthase subunit d, mitochondrial [K02138]
ATP6V0A1 (286768): V-type proton ATPase 116 kDa subunit a 1 [K02154]
UQCRQ (286885): cytochrome b-c1 complex subunit 8 [K00418]
COX5B (287012): cytochrome c oxidase subunit 5B, mitochondrial precursor [K02265]
ATP6V1E1 (287017): V-type proton ATPase subunit E 1 [K02150]
UQCRFS1 (287020): cytochrome b-c1 complex subunit Rieske, mitochondrial precursor [K00411; EC 7.1.1.8]
NDUFA11 (326346): NADH dehydrogenase [ubiquinone] 1 alpha subcomplex subunit 11 [K03956]
NDUFB9 (327660): NADH dehydrogenase [ubiquinone] 1 beta subcomplex subunit 9 [K03965]
NDUFB6 (327665): NADH dehydrogenase [ubiquinone] 1 beta subcomplex subunit 6 [K03962]
ATP5F1C (327668): ATP synthase subunit gamma, mitochondrial precursor [K02136]
NDUFA6 (327670): NADH dehydrogenase [ubiquinone] 1 alpha subcomplex subunit 6 [K03950]
NDUFA1 (327673): NADH dehydrogenase [ubiquinone] 1 alpha subcomplex subunit 1 [K03945]
ATP5F1B (327675): ATP synthase subunit beta, mitochondrial precursor [K02133; EC 7.1.2.2]
NDUFS4 (327680): NADH dehydrogenase [ubiquinone] iron-sulfur protein 4, mitochondrial precursor [K03937]
ATP6AP1 (327687): V-type proton ATPase subunit S1 precursor [K03662]
COX7A2 (327688): cytochrome c oxidase subunit 7A2, mitochondrial precursor [K02270]
NDUFB1 (327690): NADH dehydrogenase [ubiquinone] 1 beta subcomplex subunit 1 [K03957]
NDUFS6 (327691): NADH dehydrogenase [ubiquinone] iron-sulfur protein 6, mitochondrial precursor [K03939]
NDUFA2 (327698): NADH dehydrogenase [ubiquinone] 1 alpha subcomplex subunit 2 [K03946]
NDUFB10 (327701): NADH dehydrogenase [ubiquinone] 1 beta subcomplex subunit 10 [K03966]
NDUFAB1 (327702): acyl carrier protein, mitochondrial precursor [K03955]
COXFA4 (327704): cytochrome c oxidase subunit NDUFA4 [K03948]
NDUFB4 (327706): NADH dehydrogenase [ubiquinone] 1 beta subcomplex subunit 4 [K03960]
NDUFA8 (327710): NADH dehydrogenase [ubiquinone] 1 alpha subcomplex subunit 8 [K03952]
NDUFB2 (327713): NADH dehydrogenase [ubiquinone] 1 beta subcomplex subunit 2, mitochondrial precursor [K03958]
NDUFA5 (327714): NADH dehydrogenase [ubiquinone] 1 alpha subcomplex subunit 5 [K03949]
NDUFV3 (327717): NADH dehydrogenase [ubiquinone] flavoprotein 3, mitochondrial precursor [K03944]
COX7C (327718): cytochrome c oxidase subunit 7C, mitochondrial [K02272]
COX1 (3283879): cytochrome c oxidase subunit I [K02256; EC 7.1.1.9]
COX2 (3283880): cytochrome c oxidase subunit II [K02261]
ATP8 (3283881): ATP synthase F0 subunit 8 [K02125]
ATP6 (3283882): ATP synthase F0 subunit 6 [K02126]
COX3 (3283883): cytochrome c oxidase subunit III [K02262]
CYTB (3283889): cytochrome b [K00412]
ATP5MC2 (337887): ATP synthase F(0) complex subunit C2, mitochondrial precursor [K02128]
ATP6V0A2 (338038): V-type proton ATPase 116 kDa subunit a 2 [K02154]
ATP5ME (338040): ATP synthase subunit e, mitochondrial [K02129]
NDUFC2 (338046): NADH dehydrogenase [ubiquinone] 1 subunit C2 [K03968]
ATP5MC1 (338053): ATP synthase F(0) complex subunit C1, mitochondrial precursor [K02128]
NDUFS5 (338057): NADH dehydrogenase [ubiquinone] iron-sulfur protein 5 [K03938]
ATP6V1B1 (338059): V-type proton ATPase subunit B, kidney isoform [K02147]
NDUFA10 (338060): NADH dehydrogenase [ubiquinone] 1 alpha subcomplex subunit 10, mitochondrial precursor [K03954]
NDUFB5 (338061): NADH dehydrogenase [ubiquinone] 1 beta subcomplex subunit 5, mitochondrial precursor [K03961]
NDUFA7 (338063): NADH dehydrogenase [ubiquinone] 1 alpha subcomplex subunit 7 [K03951]
NDUFA3 (338064): NADH dehydrogenase [ubiquinone] 1 alpha subcomplex subunit 3 [K03947]
NDUFB7 (338065): NADH dehydrogenase [ubiquinone] 1 beta subcomplex subunit 7 [K03963]
NDUFB3 (338073): NADH dehydrogenase [ubiquinone] 1 beta subcomplex subunit 3 [K03959]
ATP6V0E1 (338075): V-type proton ATPase subunit e 1 [K02153]
ATP5F1D (338081): ATP synthase subunit delta, mitochondrial precursor [K02134]
ATP6V1B2 (338082): V-type proton ATPase subunit B, brain isoform isoform 2 [K02147]
NDUFA13 (338084): NADH dehydrogenase [ubiquinone] 1 alpha subcomplex subunit 13 [K11353]
COX7A1 (338086): cytochrome c oxidase subunit 7A1, mitochondrial precursor [K02270]
ATP6V1C1 (338089): V-type proton ATPase subunit C 1 [K02148]
ATP6V1D (404152): V-type proton ATPase subunit D isoform 1 [K02149]
NDUFB11 (404161): NADH dehydrogenase [ubiquinone] 1 beta subcomplex subunit 11, mitochondrial precursor [K11351]
NDUFA9 (404188): NADH dehydrogenase [ubiquinone] 1 alpha subcomplex subunit 9, mitochondrial precursor [K03953]
COX5A (444878): cytochrome c oxidase subunit 5A, mitochondrial precursor [K02264]
COX6B2 (503554): cytochrome c oxidase subunit 6B2 [K02267]
ATP6V0E2 (505224): V-type proton ATPase subunit e 2 [K02153]
ATP6V0B (505684): V-type proton ATPase 21 kDa proteolipid subunit c'' [K03661]
ATP5MF (506492): ATP synthase subunit f, mitochondrial [K02130]
ATP6V1C2 (508327): V-type proton ATPase subunit C 2 [K02148]
COX11 (510509): cytochrome c oxidase assembly protein COX11, mitochondrial [K02258]
CYCS (510767): cytochrome c [K08738]
COX10 (511440): protoheme IX farnesyltransferase, mitochondrial [K02257; EC 2.5.1.141]
ATP6V0D2 (511839): V-type proton ATPase subunit d 2 [K02146]
CYC1 (512500): cytochrome c1, heme protein, mitochondrial [K00413]
512953: F-type H+-transporting ATPase subunit alpha [K02132]
TCIRG1 (513684): V-type proton ATPase 116 kDa subunit a 3 [K02154]
ATP6V1G2 (514368): V-type proton ATPase subunit G 2 [K02152]
ATP5MG (515696): ATP synthase subunit g, mitochondrial [K02140]
COX15 (517811): cytochrome c oxidase assembly protein COX15 homolog [K02259; EC 1.17.99.9]
ATP6V0A4 (518974): V-type proton ATPase 116 kDa subunit a 4 [K02154]
ATP4A (521163): potassium-transporting ATPase alpha chain 1 [K01542; EC 7.2.2.19]
ATP12A (530703): potassium-transporting ATPase alpha chain 2 [K01544; EC 7.2.2.19]
LHPP (534183): phospholysine phosphohistidine inorganic pyrophosphate phosphatase [K11725; EC 3.6.1.1, 3.1.3.-]
ATP6V1E2 (540113): V-type proton ATPase subunit E 2 [K02150]
ATP5MC3 (540176): ATP synthase F(0) complex subunit C3, mitochondrial precursor [K02128]
COX7A2L (540225): cytochrome c oxidase subunit 7A-related protein, mitochondrial precursor [K02270]
ATP6V0C (550622): V-type proton ATPase 16 kDa proteolipid subunit c [K02155]
COXFA4L2 (613541): NADH dehydrogenase [ubiquinone] 1 alpha subcomplex subunit 4-like 2 [K03948]
UQCRH (613899): cytochrome b-c1 complex subunit 6, mitochondrial [K00416]
ATP6V1G3 (613925): V-type proton ATPase subunit G 3 isoform X2 [K02152]
ATP4B (614308): potassium-transporting ATPase subunit beta [K01543; EC 7.2.2.19]
COX6C (614700): cytochrome c oxidase subunit 6C [K02268]
COX8B (615757): cytochrome c oxidase subunit 8B, mitochondrial precursor [K02273]
PPA2 (615820): inorganic pyrophosphatase 2, mitochondrial [K01507; EC 3.6.1.1]
UQCR10 (616109): cytochrome b-c1 complex subunit 9 [K00419]
UQCRB (616871): cytochrome b-c1 complex subunit 7 [K00417]
ATP5F1E (617230): ATP synthase subunit epsilon, mitochondrial [K02135]
COX4I2 (618339): cytochrome c oxidase subunit 4 isoform 2, mitochondrial [K02263]
COX7B2 (767916): cytochrome c oxidase subunit 7B2, mitochondrial [K02271]
CYCT (781996): cytochrome c 2 [K08738]
782343: V-type H+-transporting ATPase subunit H [K02144]
782486: cytochrome c oxidase subunit 6c [K02268]
783202: cytochrome c oxidase subunit 8 [K02273]
788745: F-type H+-transporting ATPase subunit b [K02127]

## Compounds on the reference map, across all species
H2O; ATP; NAD+; NADH; Oxygen; ADP; Orthophosphate; Diphosphate; Succinate; H+; Fumarate; Triphosphate

## Modules complete in this genome
NADH:ubiquinone oxidoreductase, mitochondria (M00142)
NADH dehydrogenase (ubiquinone) Fe-S protein/flavoprotein complex, mitochondria (M00143)
NADH dehydrogenase (ubiquinone) 1 alpha subcomplex (M00146)
NADH dehydrogenase (ubiquinone) 1 beta subcomplex (M00147)
Succinate dehydrogenase (ubiquinone) (M00148)
Cytochrome bc1 complex respiratory unit (M00151)
Cytochrome bc1 complex (M00152)
Cytochrome c oxidase (M00154)
F-type ATPase, eukaryotes (M00158)
V-type ATPase, eukaryotes (M00160)

## References
Sazanov LA and Hinchliffe P. Structure of the hydrophilic domain of respiratory complex I from Thermus thermophilus. Science 311:1430-6 (2006) doi:10.1126/science.1123809
Hinchliffe P et al. Identification of a novel subunit of respiratory complex I from Thermus thermophilus. Biochemistry 45:4413-20 (2006) doi:10.1021/bi0600998
